# Cell cycle organisation > DNA replication > initiation > auxiliary factor (CDC45)

Organism: Quercus lobata
Source: MapMan bin assignment (PLAZA 5.0)

Genes assigned to this bin (2):
- LOC115959127 (cell division control protein 45 homolog)
- LOC115960491 (cell division control protein 45 homolog)

Identifier: 13.2.2.1
Parent bin: Cell cycle organisation > DNA replication > initiation
